L-histidine biosynthesis in Rhodobium orientis

Class: Amino-acid biosynthesis. Proteins placed by automatic annotation (unreviewed entries).

Sub-pathway: L-histidine from 5-phospho-alpha-D-ribose 1-diphosphate
Step 1 of 9: ATP phosphoribosyltransferase (EC 2.4.2.17). Genes: CH339_07935 (A0A327JR22)
  1-(5-phospho-beta-D-ribosyl)-ATP + diphosphate = 5-phospho-alpha-D-ribose 1-diphosphate + ATP [RHEA:18473]
Step 2 of 9: phosphoribosyl-ATP diphosphatase (EC 3.6.1.31). Genes: hisE (CH339_05275, A0A327JTR6)
  1-(5-phospho-beta-D-ribosyl)-ATP + H2O = 1-(5-phospho-beta-D-ribosyl)-5'-AMP + diphosphate + H(+) [RHEA:22828]
Step 3 of 9: phosphoribosyl-AMP cyclohydrolase (EC 3.5.4.19); phosphoribosyl-ATP diphosphatase (EC 3.6.1.31). Genes: CH339_07295 (A0A327JRB8)
  1-(5-phospho-beta-D-ribosyl)-5'-AMP + H2O = 1-(5-phospho-beta-D-ribosyl)-5-[(5-phospho-beta-D-ribosylamino)methylideneamino]imidazole-4-carboxamide [RHEA:20049]
  1-(5-phospho-beta-D-ribosyl)-ATP + H2O = 1-(5-phospho-beta-D-ribosyl)-5'-AMP + diphosphate + H(+) [RHEA:22828]
Step 4 of 9: 1-(5-phosphoribosyl)-5-[(5-phosphoribosylamino)methylideneamino]imidazole-4-carboxamide isomerase (EC 5.3.1.16). Genes: hisA (CH339_05330, A0A327JQR5)
  1-(5-phospho-beta-D-ribosyl)-5-[(5-phospho-beta-D-ribosylamino)methylideneamino]imidazole-4-carboxamide = 5-[(5-phospho-1-deoxy-D-ribulos-1-ylimino)methylamino]-1-(5-phospho-beta-D-ribosyl)imidazole-4-carboxamide [RHEA:15469]
Step 5 of 9: imidazole glycerol-phosphate synthase (EC 4.3.2.10). Genes: hisF (CH339_05325, A0A327K0C3)
  5-[(5-phospho-1-deoxy-D-ribulos-1-ylimino)methylamino]-1-(5-phospho-beta-D-ribosyl)imidazole-4-carboxamide + L-glutamine = D-erythro-1-(imidazol-4-yl)glycerol 3-phosphate + 5-amino-1-(5-phospho-beta-D-ribosyl)imidazole-4-carboxamide + L-glutamate + H(+) [RHEA:24793]
Step 5 of 9: imidazole glycerol-phosphate synthase (EC 4.3.2.10); glutaminase (EC 3.5.1.2). Genes: hisH (CH339_05335, A0A327JQR9)
  5-[(5-phospho-1-deoxy-D-ribulos-1-ylimino)methylamino]-1-(5-phospho-beta-D-ribosyl)imidazole-4-carboxamide + L-glutamine = D-erythro-1-(imidazol-4-yl)glycerol 3-phosphate + 5-amino-1-(5-phospho-beta-D-ribosyl)imidazole-4-carboxamide + L-glutamate + H(+) [RHEA:24793]
  L-glutamine + H2O = L-glutamate + NH4(+) [RHEA:15889]
Step 6 of 9: imidazoleglycerol-phosphate dehydratase (EC 4.2.1.19). Genes: hisB (CH339_05345, A0A327JTN7)
  D-erythro-1-(imidazol-4-yl)glycerol 3-phosphate = 3-(imidazol-4-yl)-2-oxopropyl phosphate + H2O [RHEA:11040]
Step 7 of 9: histidinol-phosphate transaminase (EC 2.6.1.9). Genes: hisC (CH339_06140, A0A327JQA6)
  L-histidinol phosphate + 2-oxoglutarate = 3-(imidazol-4-yl)-2-oxopropyl phosphate + L-glutamate [RHEA:23744]
Step 9 of 9: histidinol dehydrogenase (EC 1.1.1.23). Genes: hisD (CH339_14090, A0A327JT27)
  L-histidinol + 2 NAD(+) + H2O = L-histidine + 2 NADH + 3 H(+) [RHEA:20641]

Not placed at a step:
Other members. Genes: CH339_24000 (A0A327JDE0)
